Pathway: Pentose phosphate pathway - Candidatus Electrothrix communis
KEGG pathway ecom00030
Organism: Candidatus Electrothrix communis (Prokaryotes > Bacteria > Thermodesulfobacteriota > Electrothrix)
Derived from the reference map by orthology, which does not show that the pathway is active here.
Class: Metabolism > Carbohydrate metabolism

Pentose phosphate pathway, non-oxidative phase, fructose-6P => ribose-5P (module M00007, complete in this genome)
Step 1: D-Fructose 6-phosphate + D-Glyceraldehyde 3-phosphate <=> D-Erythrose 4-phosphate + D-Xylulose 5-phosphate (R01067, EC 2.2.1.1). Catalysed by transketolase: QTN59_07655.
Step 2: D-Erythrose 4-phosphate + D-Fructose 6-phosphate <=> Sedoheptulose 7-phosphate + D-Glyceraldehyde 3-phosphate. Sedoheptulose 7-phosphate + D-Glyceraldehyde 3-phosphate <=> D-Erythrose 4-phosphate + D-Fructose 6-phosphate (R08575, EC 2.2.1.2). Catalysed by transaldolase: fsa (QTN59_15445).
Step 3: Sedoheptulose 7-phosphate + D-Glyceraldehyde 3-phosphate <=> D-Ribose 5-phosphate + D-Xylulose 5-phosphate (R01641, EC 2.2.1.1). Catalysed by transketolase: QTN59_07655.
Step 4: D-Xylulose 5-phosphate <=> D-Ribulose 5-phosphate. D-Ribulose 5-phosphate <=> D-Xylulose 5-phosphate (R01529, EC 5.1.3.1). Catalysed by ribulose-phosphate 3-epimerase: rpe (QTN59_16535).
Step 5: D-Ribulose 5-phosphate <=> D-Ribose 5-phosphate. D-Ribose 5-phosphate <=> D-Ribulose 5-phosphate (R01056, EC 5.3.1.6). Catalysed by ribose 5-phosphate isomerase B: rpiB (QTN59_14180).

Entner-Doudoroff pathway, glucose-6P => glyceraldehyde-3P + pyruvate (module M00008, complete in this genome)
Step 1: beta-D-Glucose 6-phosphate => D-Glucono-1,5-lactone 6-phosphate. beta-D-Glucose 6-phosphate + NADP+ <=> D-Glucono-1,5-lactone 6-phosphate + NADPH + H+ (R02736, EC 1.1.1.363, 1.1.1.49). Catalysed by glucose-6-phosphate 1-dehydrogenase: zwf (QTN59_15235).
Step 2: D-Glucono-1,5-lactone 6-phosphate => 6-Phospho-D-gluconate. D-Glucono-1,5-lactone 6-phosphate + H2O <=> 6-Phospho-D-gluconate (R02035, EC 3.1.1.31). Catalysed by 6-phosphogluconolactonase: pgl (QTN59_16575).
Step 3: 6-Phospho-D-gluconate => 2-Dehydro-3-deoxy-6-phospho-D-gluconate. 6-Phospho-D-gluconate <=> 2-Dehydro-3-deoxy-6-phospho-D-gluconate + H2O (R02036, EC 4.2.1.12). Catalysed by phosphogluconate dehydratase: edd (QTN59_14080).
Step 4: 2-Dehydro-3-deoxy-6-phospho-D-gluconate <=> D-Glyceraldehyde 3-phosphate + Pyruvate (R05605, EC 4.1.2.14). Catalysed by 2-dehydro-3-deoxyphosphogluconate aldolase / (4S)-4-hydroxy-2-oxoglutarate aldolase: QTN59_14075.

Pentose phosphate pathway (Pentose phosphate cycle) (module M00004, partly present)
Step 1: beta-D-Glucose 6-phosphate => D-Glucono-1,5-lactone 6-phosphate. Reaction R02736 (zwf), as in step 1 of module M00008. Alternatively: beta-D-Glucose 6-phosphate + NAD+ <=> D-Glucono-1,5-lactone 6-phosphate + NADH + H+ (R10907, EC 1.1.1.363). Catalysed by glucose-6-phosphate 1-dehydrogenase: zwf.
Step 2: D-Glucono-1,5-lactone 6-phosphate => 6-Phospho-D-gluconate. Reaction R02035 (pgl), as in step 2 of module M00008.
Step 3: 6-Phospho-D-gluconate => D-Ribulose 5-phosphate. Reaction R01528 or R10221. No gene is listed for this step.
Step 4: D-Ribulose 5-phosphate <=> D-Xylulose 5-phosphate. Reaction R01529 (rpe), as in step 4 of module M00007.
Step 5: From the product of step 3: D-Ribulose 5-phosphate <=> D-Ribose 5-phosphate. Reaction R01056 (rpiB), as in step 5 of module M00007.
Step 6: D-Ribose 5-phosphate + D-Xylulose 5-phosphate <=> Sedoheptulose 7-phosphate + D-Glyceraldehyde 3-phosphate. Reaction R01641 (QTN59_07655), as in step 3 of module M00007.
Step 7: Sedoheptulose 7-phosphate + D-Glyceraldehyde 3-phosphate <=> D-Erythrose 4-phosphate + D-Fructose 6-phosphate. Reaction R08575 (fsa), as in step 2 of module M00007.
Step 8: D-Erythrose 4-phosphate + D-Xylulose 5-phosphate <=> D-Fructose 6-phosphate + D-Glyceraldehyde 3-phosphate. Reaction R01067 (QTN59_07655), as in step 1 of module M00007.
Step 9: D-Fructose 6-phosphate <=> alpha-D-Glucose 6-phosphate. alpha-D-Glucose 6-phosphate <=> D-Fructose 6-phosphate (R13199, EC 5.3.1.9). Catalysed by glucose-6-phosphate isomerase: QTN59_16525.
Step 10: alpha-D-Glucose 6-phosphate <=> beta-D-Glucose 6-phosphate (R02739, EC 5.3.1.9). Catalysed by glucose-6-phosphate isomerase: QTN59_16525.

Formaldehyde assimilation, ribulose monophosphate pathway (module M00345, partly present)
Step 1: D-Ribulose 5-phosphate + Formaldehyde <=> D-arabino-Hex-3-ulose 6-phosphate. Reaction R05338. No gene is listed for this step.
Step 2: D-arabino-Hex-3-ulose 6-phosphate <=> D-Fructose 6-phosphate. Reaction R05339. No gene is listed for this step.
Step 3: D-Fructose 6-phosphate => D-Fructose 1,6-bisphosphate. ATP + D-Fructose 6-phosphate <=> ADP + D-Fructose 1,6-bisphosphate (R00756, EC 2.7.1.11). Catalysed by ATP-dependent phosphofructokinase / diphosphate-dependent phosphofructokinase: QTN59_20650.
Step 4: D-Fructose 1,6-bisphosphate <=> D-Glyceraldehyde 3-phosphate. D-Fructose 1,6-bisphosphate <=> Glycerone phosphate + D-Glyceraldehyde 3-phosphate (R01068, EC 4.1.2.13). Catalysed by fructose-bisphosphate aldolase, class II: QTN59_06705.

Further reactions
D-Ribose 5-phosphate <=> 5-Phospho-alpha-D-ribose 1-diphosphate. ATP + D-Ribose 5-phosphate <=> AMP + 5-Phospho-alpha-D-ribose 1-diphosphate (R01049, EC 2.7.6.1). Catalysed by ribose-phosphate pyrophosphokinase: prs (QTN59_05665), QTN59_10095.
D-Fructose 6-phosphate <=> D-Fructose 1,6-bisphosphate. Diphosphate + D-Fructose 6-phosphate <=> Orthophosphate + D-Fructose 1,6-bisphosphate (R00764, EC 2.7.1.90). Catalysed by ATP-dependent phosphofructokinase / diphosphate-dependent phosphofructokinase: QTN59_20650.
D-Fructose 1,6-bisphosphate => D-Fructose 6-phosphate. D-Fructose 1,6-bisphosphate + H2O <=> D-Fructose 6-phosphate + Orthophosphate (R00762, EC 3.1.3.11). Catalysed by fructose-1,6-bisphosphatase I: fbp (QTN59_09685).
alpha-D-Glucose 6-phosphate <=> beta-D-Fructose 6-phosphate (R02740, EC 5.3.1.9). Catalysed by glucose-6-phosphate isomerase: QTN59_16525.
alpha-D-Ribose 1-phosphate <=> D-Ribose 5-phosphate (R01057, EC 5.4.2.2). Catalysed by phosphoglucomutase: pgm (QTN59_18215); phosphomannomutase / phosphoglucomutase: QTN59_01330.

Modules complete in this genome
PRPP biosynthesis, ribose-5P => PRPP (M00005)
Pentose phosphate pathway, non-oxidative phase, fructose-6P => ribose-5P (M00007)
Entner-Doudoroff pathway, glucose-6P => glyceraldehyde-3P + pyruvate (M00008)
